One subsystem of EMBL GEMs Bacillus cohnii NBRC 15565, a genome-scale metabolic model of Bacillus cohnii NBRC 15565: 3 reactions and 5 genes.
The model file names no subsystems; reactions are grouped by the subsystem or pathway that their identifiers have in BiGG, VMH, KEGG or MetaCyc, so a group may be only a fragment of its pathway.

reaction | equation | compartment | EC | gene rule | PMID
2-oxoglutarate synthase (rev) | 2-Oxoglutarate + CoA + H+ + Oxidized ferredoxin → CO2 + Succinyl-CoA + Reduced ferredoxin | cytosol | 1.2.7.3 | WP_066416521.1 and WP_066416524.1 | -
Pyruvate carboxylase | ATP + Bicarbonate + Pyruvate → ADP + H+ + Oxaloacetate + Phosphate | cytosol | 6.4.1.1 | WP_066419343.1 or WP_066420981.1 | -
Pyruvate dehydrogenase (dihydrolipoamide dehydrogenase) reversible | NAD+ + Dihydrolipoamide → H+ + NADH + Lipoamide | cytosol | 1.8.1.4 | WP_066419372.1 | -

Genes: WP_066416521.1, WP_066416524.1, WP_066419343.1, WP_066420981.1, WP_066419372.1

Subsystem: TCA cycle